Pyruvate fermentation in Vagococcus salmoninarum

Class: Fermentation. Proteins placed by automatic annotation (unreviewed entries).

Sub-pathway: formate from pyruvate
Step 1 of 1: formate C-acetyltransferase (EC 2.3.1.54). Genes: CBF35_01870 (A0A429ZUM3)
  formate + acetyl-CoA = pyruvate + CoA [RHEA:11844]
